Organism: Beta vulgaris subsp. vulgaris
Source: MapMan bin assignment (MapMan store resource 534)

Systemic signalling (6):
bv1_001710_iqfr bv5_102320_zszn bv6_134380_dtta bv_002430_mwoo bv_012120_jtqr bv_012160_sjdc

Nitrate system (15):
bv5_115380_ycts bv7_160530_fhqt bv1_017710_ztyx bv6_155510_rgys bv_009170_wryi bv6_155830_fqma bv7_170130_eynj bv7_160540_njrm bv6_155740_wuuo bv5_097760_qnkp bv6_155520_tesc bv5_125870_rycp bv6_155840_fogw bv7_170140_ezik bv5_097770_utnr

Nitrate (2):
bv4_087070_frts, bv1_000370_tgrr

Ammonium (4):
bv3_062860_fsgp, bv3_052140_kzes, bv_001510_jfau, bv9_203080_djdz

Glutamate deamination (2):
bv3_056180_nenr, bv9_211460_ccox

Aspartate aminotransferase (4):
bv2_031080_twkf, bv2_047840_cppx, bv8_196670_ezcs, bv9_209080_aeyz

MapMan bin: Nutrient uptake > nitrogen assimilation
Identifier: 25.1
Parent bin: Nutrient uptake
Child terms with annotated genes: Nutrient uptake > nitrogen assimilation > systemic nitrogen signalling (6); Nutrient uptake > nitrogen assimilation > nitrate uptake system (15); Nutrient uptake > nitrogen assimilation > nitrate assimilation (2); Nutrient uptake > nitrogen assimilation > ammonium assimilation (4); Nutrient uptake > nitrogen assimilation > glutamate deamination (2); Nutrient uptake > nitrogen assimilation > aspartate aminotransferase (4)
